One subsystem of Psolitum (Penicillium-GEMs), a genome-scale metabolic model of Penicillium solitum: 4 reactions and 3 genes.
The model file names no subsystems; reactions are grouped by the subsystem or pathway that their identifiers have in BiGG, VMH, KEGG or MetaCyc, so a group may be only a fragment of its pathway.

1. p-aminobenzoate:hexaprenyldiphosphate heaxaprenyltransferase
   ALL-TRANS-HEXAPRENYL-DIPHOSPHATE_CCO-CYTOSOL + 4-aminobenzoate → diphosphate + 3-hexaprenyl-4-aminobenzoate  (CCO-CYTOSOL)
   Genes: PENSP10T00000009012

2. 3-h3exaprenyl-4-aminobenzoate hydroxylase
   3-hexaprenyl-4-aminobenzoate + NADPH + H+ + oxygen → H2O + NADP+ + 3-hexaprenyl-4-amino-5-hydroxybenzoate  (CCO-CYTOSOL)
   Genes: PENSP10T00000006515

3. no name RXN3O-54
   2-HEXAPRENYL-6-METHOXY-14-BENZOQUINOL_CCO-CYTOSOL + S-adenosyl-L-methionine → 2-HEXAPRENYL-3-METHYL-6-METHOXY-14-BENZ_CCO-CYTOSOL + S-adenosyl-L-homocysteine  (CCO-CYTOSOL)
   Genes: unknown gene

4. no name ENZRXN-14642
   oxygen + 2-HEXAPRENYL-3-METHYL-6-METHOXY-14-BENZ_CCO-CYTOSOL + NADPH → NADP+ + 2-HEXAPRENYL-3-METHYL-5-HYDROXY-6-METHOX_CCO-CYTOSOL + H2O  (CCO-CYTOSOL)
   Genes: PENSP10T00000000327

Subsystem: ubiquinol-6 biosynthesis from 4-aminobenzoate (yeast)